Protein lipoylation via endogenous pathway in Mariprofundus erugo

Class: Protein modification. Proteins placed by automatic annotation (unreviewed entries).

Sub-pathway: protein N(6)-(lipoyl)lysine from octanoyl-[acyl-carrier-protein]
Step 1 of 2: lipoyl(octanoyl) transferase (EC 2.3.1.181). Genes: lipB (FEF65_07375, A0A5R9GMG4), lipB (FEF65_03145, A0A5R9GR21)
  octanoyl-[ACP] + L-lysyl-[protein] = N(6)-octanoyl-L-lysyl-[protein] + holo-[ACP] + H(+) [RHEA:17665]
Step 2 of 2: lipoyl synthase (EC 2.8.1.8). Genes: lipA (FEF65_03435, A0A5R9GSA9)
  [[Fe-S] cluster scaffold protein carrying a second [4Fe-4S](2+) cluster] + N(6)-octanoyl-L-lysyl-[protein] + 2 oxidized [2Fe-2S]-[ferredoxin] + 2 S-adenosyl-L-methionine + 4 H(+) = [[Fe-S] cluster scaffold protein] + N(6)-[(R)-dihydrolipoyl]-L-lysyl-[protein] + 4 Fe(3+) + 2 hydrogen sulfide + 2 5'-deoxyadenosine + 2 L-methionine + 2 reduced [2Fe-2S]-[ferredoxin] [RHEA:16585]
